Regulon: Cagra.0906s0005 targets
Species: Capsella grandiflora
Database: PlantRegMap
Method: promoter scan with the factor's binding motif, no further support

Genes with the motif in their promoter (1214):
Cagra.0001s0002 Cagra.0001s0007 Cagra.0001s0010 Cagra.0003s0018 Cagra.0003s0019 Cagra.0003s0023 Cagra.0003s0036 Cagra.0003s0040 Cagra.0004s0007 Cagra.0007s0028 Cagra.0007s0031 Cagra.0007s0049 Cagra.0007s0058 Cagra.0007s0059 Cagra.0007s0086 Cagra.0013s0007 Cagra.0026s0004 Cagra.0026s0033 Cagra.0026s0036 Cagra.0026s0046 Cagra.0026s0060 Cagra.0026s0062 Cagra.0026s0066 Cagra.0026s0073 Cagra.0027s0001
Cagra.0027s0007 Cagra.0027s0008 Cagra.0038s0001 Cagra.0043s0007 Cagra.0049s0002 Cagra.0050s0039 Cagra.0050s0047 Cagra.0050s0076 Cagra.0053s0003 Cagra.0053s0015 Cagra.0056s0001 Cagra.0056s0010 Cagra.0056s0030 Cagra.0062s0028 Cagra.0062s0033 Cagra.0062s0034 Cagra.0064s0002 Cagra.0077s0004 Cagra.0080s0008 Cagra.0083s0007 Cagra.0084s0042 Cagra.0084s0049 Cagra.0084s0090 Cagra.0090s0013 Cagra.0090s0015
Cagra.0094s0035 Cagra.0096s0047 Cagra.0096s0066 Cagra.0096s0069 Cagra.0104s0004 Cagra.0104s0029 Cagra.0114s0019 Cagra.0114s0020 Cagra.0133s0005 Cagra.0133s0040 Cagra.0133s0082 Cagra.0133s0108 Cagra.0133s0113 Cagra.0133s0120 Cagra.0133s0127 Cagra.0134s0005 Cagra.0138s0002 Cagra.0147s0029 Cagra.0147s0030 Cagra.0147s0031 Cagra.0147s0036 Cagra.0147s0058 Cagra.0147s0071 Cagra.0149s0001 Cagra.0173s0006
Cagra.0173s0013 Cagra.0179s0017 Cagra.0179s0018 Cagra.0179s0039 Cagra.0179s0043 Cagra.0179s0044 Cagra.0187s0001 Cagra.0202s0008 Cagra.0202s0040 Cagra.0228s0015 Cagra.0228s0016 Cagra.0228s0020 Cagra.0228s0036 Cagra.0228s0057 Cagra.0239s0007 Cagra.0239s0008 Cagra.0239s0042 Cagra.0239s0056 Cagra.0248s0006 Cagra.0248s0009 Cagra.0248s0083 Cagra.0248s0111 Cagra.0248s0116 Cagra.0255s0045 Cagra.0263s0005
Cagra.0263s0022 Cagra.0263s0023 Cagra.0268s0003 Cagra.0268s0004 Cagra.0277s0005 Cagra.0277s0033 Cagra.0296s0001 Cagra.0301s0007 Cagra.0301s0031 Cagra.0306s0001 Cagra.0316s0006 Cagra.0316s0025 Cagra.0316s0046 Cagra.0316s0058 Cagra.0334s0013 Cagra.0334s0033 Cagra.0338s0003 Cagra.0338s0013 Cagra.0338s0018 Cagra.0342s0006 Cagra.0342s0007 Cagra.0342s0024 Cagra.0342s0041 Cagra.0342s0059 Cagra.0345s0006
Cagra.0349s0001 Cagra.0349s0002 Cagra.0380s0026 Cagra.0380s0030 Cagra.0380s0075 Cagra.0380s0080 Cagra.0381s0002 Cagra.0402s0017 Cagra.0402s0021 Cagra.0402s0024 Cagra.0402s0029 Cagra.0402s0063 Cagra.0404s0008 Cagra.0404s0012 Cagra.0406s0001 Cagra.0410s0009 Cagra.0417s0017 Cagra.0418s0018 Cagra.0426s0004 Cagra.0430s0022 Cagra.0430s0023 Cagra.0430s0038 Cagra.0430s0045 Cagra.0434s0028 Cagra.0448s0015
Cagra.0448s0032 Cagra.0448s0034 Cagra.0448s0035 Cagra.0450s0014 Cagra.0450s0023 Cagra.0454s0003 Cagra.0454s0012 Cagra.0455s0004 Cagra.0483s0002 Cagra.0483s0003 Cagra.0483s0031 Cagra.0483s0038 Cagra.0483s0043 Cagra.0483s0065 Cagra.0483s0075 Cagra.0487s0009 Cagra.0495s0028 Cagra.0495s0047 Cagra.0534s0005 Cagra.0534s0048 Cagra.0535s0004 Cagra.0535s0005 Cagra.0541s0001 Cagra.0541s0002 Cagra.0542s0061
Cagra.0551s0029 Cagra.0551s0063 Cagra.0558s0005 Cagra.0566s0006 Cagra.0566s0013 Cagra.0568s0012 Cagra.0568s0014 Cagra.0568s0025 Cagra.0568s0030 Cagra.0568s0047 Cagra.0568s0129 Cagra.0568s0130 Cagra.0568s0175 Cagra.0568s0195 Cagra.0568s0198 Cagra.0569s0002 Cagra.0569s0032 Cagra.0569s0035 Cagra.0570s0037 Cagra.0578s0044 Cagra.0596s0003 Cagra.0596s0042 Cagra.0605s0055 Cagra.0605s0095 Cagra.0605s0096
Cagra.0612s0022 Cagra.0612s0029 Cagra.0612s0056 Cagra.0613s0005 Cagra.0618s0005 Cagra.0622s0018 Cagra.0629s0019 Cagra.0631s0002 Cagra.0635s0001 Cagra.0635s0005 Cagra.0645s0001 Cagra.0647s0005 Cagra.0664s0025 Cagra.0664s0026 Cagra.0664s0036 Cagra.0664s0056 Cagra.0664s0077 Cagra.0664s0078 Cagra.0664s0079 Cagra.0664s0080 Cagra.0666s0030 Cagra.0684s0036 Cagra.0686s0013 Cagra.0686s0027 Cagra.0686s0028
Cagra.0686s0039 Cagra.0686s0046 Cagra.0686s0077 Cagra.0686s0083 Cagra.0690s0018 Cagra.0690s0045 Cagra.0698s0004 Cagra.0698s0018 Cagra.0698s0030 Cagra.0701s0012 Cagra.0701s0013 Cagra.0701s0015 Cagra.0706s0009 Cagra.0712s0022 Cagra.0712s0037 Cagra.0716s0033 Cagra.0716s0036 Cagra.0716s0052 Cagra.0716s0070 Cagra.0716s0080 Cagra.0736s0027 Cagra.0736s0042 Cagra.0753s0004 Cagra.0769s0023 Cagra.0779s0012
Cagra.0792s0006 Cagra.0796s0007 Cagra.0799s0021 Cagra.0799s0053 Cagra.0799s0068 Cagra.0799s0072 Cagra.0799s0073 Cagra.0799s0076 Cagra.0808s0011 Cagra.0812s0004 Cagra.0812s0024 Cagra.0824s0036 Cagra.0824s0096 Cagra.0824s0117 Cagra.0834s0002 Cagra.0834s0013 Cagra.0834s0040 Cagra.0834s0042 Cagra.0834s0057 Cagra.0836s0001 Cagra.0836s0003 Cagra.0844s0004 Cagra.0844s0047 Cagra.0846s0006 Cagra.0846s0019
Cagra.0853s0006 Cagra.0860s0003 Cagra.0860s0027 Cagra.0876s0042 Cagra.0888s0012 Cagra.0888s0032 Cagra.0891s0016 Cagra.0891s0017 Cagra.0891s0050 Cagra.0891s0060 Cagra.0891s0079 Cagra.0894s0002 Cagra.0894s0006 Cagra.0897s0019 Cagra.0897s0020 Cagra.0897s0051 Cagra.0897s0056 Cagra.0897s0095 Cagra.0906s0014 Cagra.0906s0021 Cagra.0906s0022 Cagra.0914s0011 Cagra.0917s0024 Cagra.0917s0033 Cagra.0917s0036
Cagra.0917s0044 Cagra.0917s0070 Cagra.0925s0024 Cagra.0925s0025 Cagra.0925s0049 Cagra.0925s0054 Cagra.0925s0069 Cagra.0926s0038 Cagra.0926s0043 Cagra.0926s0115 Cagra.0943s0003 Cagra.0946s0031 Cagra.0946s0032 Cagra.0946s0033 Cagra.0946s0035 Cagra.0946s0036 Cagra.0946s0042 Cagra.0946s0046 Cagra.0952s0001 Cagra.0952s0014 Cagra.0965s0003 Cagra.0990s0002 Cagra.0993s0037 Cagra.0993s0051 Cagra.0993s0062
Cagra.0993s0071 Cagra.0993s0110 Cagra.0998s0014 Cagra.10066s0001 Cagra.1013s0034 Cagra.10175s0004 Cagra.10221s0013 Cagra.10221s0014 Cagra.10221s0022 Cagra.1022s0003 Cagra.10293s0004 Cagra.10304s0004 Cagra.10304s0019 Cagra.10339s0001 Cagra.1033s0016 Cagra.10348s0006 Cagra.1036s0023 Cagra.10427s0041 Cagra.1043s0008 Cagra.1043s0015 Cagra.1043s0019 Cagra.10496s0001 Cagra.10500s0001 Cagra.1051s0003 Cagra.1062s0030
Cagra.1062s0032 Cagra.10702s0005 Cagra.1078s0008 Cagra.1078s0016 Cagra.1080s0001 Cagra.1080s0003 Cagra.1080s0004 Cagra.1080s0014 Cagra.10840s0016 Cagra.1085s0020 Cagra.1085s0026 Cagra.1085s0027 Cagra.1085s0048 Cagra.1085s0067 Cagra.1085s0072 Cagra.1085s0075 Cagra.10922s0001 Cagra.1097s0005 Cagra.11000s0002 Cagra.1100s0006 Cagra.11017s0002 Cagra.1105s0003 Cagra.11101s0002 Cagra.11101s0003 Cagra.1113s0002
Cagra.1120s0003 Cagra.11216s0007 Cagra.1125s0002 Cagra.1125s0016 Cagra.11298s0004 Cagra.1148s0007 Cagra.1148s0018 Cagra.1150s0003 Cagra.1150s0019 Cagra.1150s0022 Cagra.11531s0002 Cagra.11546s0002 Cagra.1157s0029 Cagra.1158s0002 Cagra.11598s0003 Cagra.11649s0003 Cagra.11786s0008 Cagra.1183s0005 Cagra.1189s0054 Cagra.1189s0059 Cagra.1192s0001 Cagra.1194s0002 Cagra.1194s0006 Cagra.1194s0011 Cagra.1194s0015
Cagra.1194s0021 Cagra.1194s0022 Cagra.1195s0003 Cagra.1202s0008 Cagra.1202s0009 Cagra.1209s0016 Cagra.1211s0004 Cagra.1211s0006 Cagra.1211s0007 Cagra.1216s0009 Cagra.1216s0010 Cagra.1225s0002 Cagra.1225s0026 Cagra.1225s0028 Cagra.1225s0035 Cagra.1225s0047 Cagra.1225s0049 Cagra.1225s0066 Cagra.1225s0074 Cagra.1225s0080 Cagra.1225s0111 Cagra.1226s0073 Cagra.1226s0091 Cagra.1226s0093 Cagra.1226s0099
Cagra.1226s0101 Cagra.1226s0104 Cagra.1226s0105 Cagra.1232s0006 Cagra.1232s0016 Cagra.12393s0002 Cagra.12428s0002 Cagra.1255s0005 Cagra.12562s0001 Cagra.1261s0017 Cagra.1262s0006 Cagra.1262s0011 Cagra.12686s0001 Cagra.1268s0031 Cagra.1268s0046 Cagra.12845s0001 Cagra.12978s0004 Cagra.1300s0008 Cagra.1300s0009 Cagra.1301s0005 Cagra.1305s0020 Cagra.13099s0001 Cagra.13099s0002 Cagra.1310s0005 Cagra.1310s0009
Cagra.13153s0001 Cagra.1317s0008 Cagra.1317s0031 Cagra.13370s0001 Cagra.13393s0002 Cagra.13424s0002 Cagra.1361s0018 Cagra.1361s0048 Cagra.1365s0023 Cagra.1365s0070 Cagra.1365s0076 Cagra.1365s0080 Cagra.1365s0120 Cagra.1372s0009 Cagra.1372s0021 Cagra.13749s0003 Cagra.13768s0014 Cagra.13768s0015 Cagra.1383s0013 Cagra.1383s0021 Cagra.1383s0022 Cagra.1383s0026 Cagra.1383s0039 Cagra.1383s0045 Cagra.1383s0049
Cagra.1383s0050 Cagra.1390s0020 Cagra.1390s0030 Cagra.13923s0003 Cagra.14002s0009 Cagra.14149s0001 Cagra.1424s0003 Cagra.1433s0005 Cagra.14373s0004 Cagra.14419s0001 Cagra.14503s0001 Cagra.14503s0008 Cagra.14641s0001 Cagra.1472s0004 Cagra.1472s0005 Cagra.1472s0007 Cagra.1472s0015 Cagra.14741s0001 Cagra.14794s0001 Cagra.1483s0001 Cagra.14900s0007 Cagra.14967s0001 Cagra.15036s0005 Cagra.15036s0009 Cagra.15036s0021
Cagra.15036s0024 Cagra.15036s0036 Cagra.15036s0053 Cagra.1504s0006 Cagra.1504s0008 Cagra.1504s0009 Cagra.1504s0014 Cagra.1504s0044 Cagra.1504s0053 Cagra.1508s0018 Cagra.1508s0019 Cagra.1508s0026 Cagra.1508s0027 Cagra.1508s0057 Cagra.1508s0068 Cagra.1508s0104 Cagra.1508s0106 Cagra.1508s0117 Cagra.1508s0156 Cagra.15150s0007 Cagra.1517s0013 Cagra.15243s0002 Cagra.15322s0005 Cagra.15322s0011 Cagra.1533s0005
Cagra.1535s0017 Cagra.1560s0001 Cagra.1561s0042 Cagra.1561s0066 Cagra.1562s0010 Cagra.1562s0015 Cagra.1562s0029 Cagra.1569s0002 Cagra.1569s0012 Cagra.1569s0014 Cagra.15822s0001 Cagra.15822s0002 Cagra.1582s0020 Cagra.15861s0001 Cagra.1595s0003 Cagra.1595s0015 Cagra.1595s0030 Cagra.1597s0016 Cagra.15997s0002 Cagra.16014s0001 Cagra.16111s0010 Cagra.1613s0004 Cagra.16172s0001 Cagra.1619s0003 Cagra.1629s0017
Cagra.1629s0019 Cagra.1629s0076 Cagra.1629s0092 Cagra.1629s0093 Cagra.1632s0008 Cagra.1632s0016 Cagra.1632s0020 Cagra.1632s0025 Cagra.1632s0037 Cagra.1636s0010 Cagra.1637s0006 Cagra.1637s0007 Cagra.1642s0018 Cagra.1642s0019 Cagra.1642s0020 Cagra.1642s0047 Cagra.1642s0053 Cagra.1642s0055 Cagra.1642s0102 Cagra.1642s0106 Cagra.16435s0025 Cagra.16459s0001 Cagra.1655s0011 Cagra.1655s0024 Cagra.1655s0025
Cagra.1655s0039 Cagra.1655s0053 Cagra.1655s0058 Cagra.16581s0001 Cagra.1658s0009 Cagra.1671s0027 Cagra.1671s0038 Cagra.1671s0051 Cagra.1671s0055 Cagra.1671s0069 Cagra.1671s0092 Cagra.1671s0141 Cagra.1671s0178 Cagra.1671s0190 Cagra.1671s0228 Cagra.1671s0242 Cagra.1671s0277 Cagra.1671s0296 Cagra.1671s0297 Cagra.1671s0363 Cagra.1671s0369 Cagra.1671s0406 Cagra.1681s0017 Cagra.1681s0038 Cagra.1681s0048
Cagra.16902s0001 Cagra.1695s0003 Cagra.1695s0005 Cagra.1695s0026 Cagra.1695s0028 Cagra.1696s0029 Cagra.1696s0031 Cagra.1696s0038 Cagra.1696s0039 Cagra.1699s0002 Cagra.1707s0016 Cagra.17103s0001 Cagra.1721s0003 Cagra.1725s0061 Cagra.1725s0073 Cagra.1742s0013 Cagra.1744s0003 Cagra.1744s0004 Cagra.1744s0016 Cagra.1744s0017 Cagra.17591s0002 Cagra.1772s0004 Cagra.1772s0014 Cagra.1772s0018 Cagra.1772s0020
Cagra.1777s0030 Cagra.1777s0034 Cagra.1777s0035 Cagra.1777s0042 Cagra.1777s0044 Cagra.1787s0004 Cagra.17899s0003 Cagra.17899s0004 Cagra.17947s0001 Cagra.1822s0005 Cagra.1822s0006 Cagra.1822s0020 Cagra.1822s0043 Cagra.1822s0044 Cagra.1822s0045 Cagra.1822s0054 Cagra.1822s0062 Cagra.1822s0066 Cagra.1822s0072 Cagra.1822s0081 Cagra.1822s0087 Cagra.18294s0001 Cagra.1838s0022 Cagra.1838s0024 Cagra.18490s0001
Cagra.18493s0001 Cagra.1876s0006 Cagra.1890s0002 Cagra.1891s0003 Cagra.18992s0002 Cagra.1912s0008 Cagra.1914s0003 Cagra.1914s0008 Cagra.1914s0010 Cagra.1914s0023 Cagra.1914s0033 Cagra.1917s0020 Cagra.19323s0001 Cagra.1945s0007 Cagra.1945s0015 Cagra.1950s0001 Cagra.1950s0002 Cagra.1951s0001 Cagra.1952s0017 Cagra.19572s0004 Cagra.19594s0001 Cagra.1960s0002 Cagra.1961s0027 Cagra.1961s0060 Cagra.1961s0066
Cagra.1961s0076 Cagra.1961s0098 Cagra.1968s0086 Cagra.1968s0098 Cagra.1968s0135 Cagra.1972s0001 Cagra.1981s0011 Cagra.1981s0018 Cagra.1981s0021 Cagra.1981s0026 Cagra.1981s0035 Cagra.1981s0037 Cagra.1986s0010 Cagra.2007s0054 Cagra.2007s0058 Cagra.2007s0059 Cagra.20132s0008 Cagra.20210s0001 Cagra.20250s0001 Cagra.2093s0003 Cagra.2093s0006 Cagra.2097s0004 Cagra.2097s0005 Cagra.2098s0010 Cagra.2098s0019
Cagra.2098s0020 Cagra.2098s0061 Cagra.2098s0069 Cagra.2107s0003 Cagra.21085s0001 Cagra.2108s0008 Cagra.2129s0004 Cagra.2145s0001 Cagra.2145s0002 Cagra.21579s0001 Cagra.21675s0001 Cagra.21675s0002 Cagra.2171s0010 Cagra.2172s0002 Cagra.2175s0019 Cagra.2175s0025 Cagra.2175s0034 Cagra.21766s0001 Cagra.2178s0005 Cagra.2179s0018 Cagra.2179s0019 Cagra.2179s0023 Cagra.2181s0001 Cagra.2197s0007 Cagra.2197s0028
Cagra.2204s0002 Cagra.2231s0004 Cagra.2231s0023 Cagra.2235s0018 Cagra.2235s0019 Cagra.2235s0033 Cagra.2236s0001 Cagra.2236s0014 Cagra.2236s0038 Cagra.2236s0039 Cagra.2238s0018 Cagra.2238s0019 Cagra.2238s0035 Cagra.2238s0039 Cagra.2238s0069 Cagra.2238s0073 Cagra.2238s0103 Cagra.2240s0003 Cagra.2240s0015 Cagra.2240s0028 Cagra.22463s0002 Cagra.2248s0001 Cagra.22683s0001 Cagra.22787s0001 Cagra.2300s0003
Cagra.23063s0003 Cagra.2306s0003 Cagra.2310s0008 Cagra.2310s0015 Cagra.2310s0018 Cagra.23149s0001 Cagra.23159s0002 Cagra.2331s0001 Cagra.2346s0014 Cagra.23492s0001 Cagra.2350s0037 Cagra.2350s0038 Cagra.2350s0044 Cagra.2350s0047 Cagra.2350s0068 Cagra.2350s0080 Cagra.2350s0092 Cagra.2350s0104 Cagra.2350s0110 Cagra.2351s0001 Cagra.2356s0005 Cagra.2374s0017 Cagra.2374s0035 Cagra.2374s0066 Cagra.23799s0001
Cagra.2381s0006 Cagra.2381s0013 Cagra.23824s0001 Cagra.2383s0005 Cagra.23841s0001 Cagra.2406s0002 Cagra.2418s0029 Cagra.2428s0002 Cagra.24333s0004 Cagra.24333s0005 Cagra.2438s0008 Cagra.2438s0010 Cagra.2438s0019 Cagra.2460s0004 Cagra.2460s0013 Cagra.2460s0015 Cagra.2460s0030 Cagra.2460s0035 Cagra.2460s0046 Cagra.2460s0051 Cagra.24612s0001 Cagra.24722s0001 Cagra.24786s0001 Cagra.2489s0005 Cagra.2494s0001
Cagra.2494s0017 Cagra.2495s0008 Cagra.2495s0011 Cagra.2495s0021 Cagra.2495s0033 Cagra.2515s0031 Cagra.2516s0015 Cagra.2516s0030 Cagra.2519s0004 Cagra.25274s0001 Cagra.2552s0011 Cagra.2564s0008 Cagra.2564s0009 Cagra.2564s0010 Cagra.2564s0020 Cagra.25796s0001 Cagra.2584s0007 Cagra.25917s0008 Cagra.25917s0010 Cagra.2615s0001 Cagra.2622s0009 Cagra.2622s0034 Cagra.2622s0039 Cagra.2623s0008 Cagra.26248s0001
Cagra.2625s0023 Cagra.2625s0030 Cagra.2629s0004 Cagra.2636s0017 Cagra.2636s0018 Cagra.2636s0027 Cagra.26570s0001 Cagra.2657s0001 Cagra.2660s0002 Cagra.2662s0008 Cagra.2662s0013 Cagra.2692s0012 Cagra.2692s0013 Cagra.2692s0032 Cagra.2714s0003 Cagra.27358s0001 Cagra.27427s0001 Cagra.2767s0015 Cagra.2771s0002 Cagra.2776s0017 Cagra.2784s0005 Cagra.2793s0009 Cagra.2805s0002 Cagra.28063s0002 Cagra.28288s0001
Cagra.2830s0003 Cagra.28393s0001 Cagra.2848s0006 Cagra.28639s0001 Cagra.2864s0004 Cagra.2905s0006 Cagra.2913s0008 Cagra.2925s0007 Cagra.2925s0013 Cagra.2925s0032 Cagra.2925s0038 Cagra.2941s0001 Cagra.2954s0011 Cagra.2968s0004 Cagra.2968s0008 Cagra.2968s0009 Cagra.2969s0006 Cagra.2969s0015 Cagra.29743s0001 Cagra.2991s0006 Cagra.2991s0007 Cagra.2991s0049 Cagra.30288s0001 Cagra.30336s0001 Cagra.3050s0002
Cagra.3086s0004 Cagra.3125s0006 Cagra.3125s0008 Cagra.3126s0021 Cagra.3132s0010 Cagra.3132s0011 Cagra.3138s0009 Cagra.3145s0004 Cagra.3145s0005 Cagra.3166s0039 Cagra.3166s0055 Cagra.3166s0064 Cagra.3166s0066 Cagra.3217s0011 Cagra.3262s0004 Cagra.3262s0006 Cagra.3285s0004 Cagra.3285s0006 Cagra.3304s0001 Cagra.3325s0002 Cagra.3339s0001 Cagra.3343s0002 Cagra.3346s0027 Cagra.3356s0008 Cagra.3356s0009
Cagra.3356s0014 Cagra.3356s0062 Cagra.3356s0065 Cagra.3359s0002 Cagra.3359s0005 Cagra.3366s0021 Cagra.3373s0025 Cagra.3373s0057 Cagra.3374s0002 Cagra.3395s0006 Cagra.3413s0002 Cagra.3432s0011 Cagra.3432s0013 Cagra.3434s0006 Cagra.3434s0007 Cagra.3449s0006 Cagra.3467s0001 Cagra.3467s0030 Cagra.3467s0054 Cagra.3501s0016 Cagra.3501s0027 Cagra.3501s0048 Cagra.3501s0075 Cagra.3501s0107 Cagra.3517s0019
Cagra.3517s0020 Cagra.3517s0023 Cagra.3517s0031 Cagra.3517s0041 Cagra.3517s0059 Cagra.3519s0013 Cagra.3519s0020 Cagra.3519s0023 Cagra.3527s0016 Cagra.3527s0052 Cagra.3527s0061 Cagra.3527s0070 Cagra.3527s0071 Cagra.3528s0010 Cagra.3573s0005 Cagra.3598s0010 Cagra.3598s0011 Cagra.3598s0014 Cagra.3618s0001 Cagra.3628s0011 Cagra.3630s0001 Cagra.3641s0006 Cagra.3641s0007 Cagra.3650s0001 Cagra.3651s0001
Cagra.3651s0005 Cagra.3651s0007 Cagra.3675s0007 Cagra.3675s0013 Cagra.3675s0015 Cagra.3678s0009 Cagra.3704s0003 Cagra.3706s0035 Cagra.3706s0041 Cagra.3706s0057 Cagra.3745s0010 Cagra.3745s0011 Cagra.3745s0012 Cagra.3745s0021 Cagra.3782s0021 Cagra.3782s0031 Cagra.3790s0001 Cagra.3793s0007 Cagra.3807s0018 Cagra.3807s0028 Cagra.3821s0004 Cagra.3823s0012 Cagra.3823s0019 Cagra.3823s0020 Cagra.3834s0003
Cagra.3834s0004 Cagra.3834s0005 Cagra.3839s0012 Cagra.3862s0003 Cagra.3924s0008 Cagra.3924s0009 Cagra.3930s0008 Cagra.3954s0030 Cagra.3957s0020 Cagra.4006s0024 Cagra.4011s0003 Cagra.4011s0007 Cagra.4031s0015 Cagra.4031s0018 Cagra.4031s0053 Cagra.4031s0057 Cagra.4033s0002 Cagra.4044s0003 Cagra.4069s0003 Cagra.4082s0018 Cagra.4091s0006 Cagra.4091s0022 Cagra.4093s0028 Cagra.4095s0003 Cagra.4111s0001
Cagra.4137s0011 Cagra.4137s0017 Cagra.4137s0018 Cagra.4137s0031 Cagra.4138s0036 Cagra.4138s0041 Cagra.4152s0002 Cagra.4153s0015 Cagra.4205s0014 Cagra.4222s0002 Cagra.4235s0001 Cagra.4237s0015 Cagra.4239s0007 Cagra.4243s0003 Cagra.4243s0004 Cagra.4268s0003 Cagra.4326s0008 Cagra.4342s0001 Cagra.4348s0001 Cagra.4348s0005 Cagra.4354s0002 Cagra.4395s0192 Cagra.4395s0193 Cagra.4395s0194 Cagra.4395s0225
Cagra.4396s0040 Cagra.4396s0041 Cagra.4396s0047 Cagra.4396s0054 Cagra.4396s0068 Cagra.4399s0002 Cagra.4399s0022 Cagra.4431s0001 Cagra.4440s0004 Cagra.4456s0010 Cagra.4482s0001 Cagra.4497s0002 Cagra.4497s0003 Cagra.4546s0001 Cagra.4554s0003 Cagra.4586s0003 Cagra.4609s0004 Cagra.4643s0007 Cagra.4694s0006 Cagra.4694s0007 Cagra.4698s0005 Cagra.4714s0004 Cagra.4715s0003 Cagra.4719s0001 Cagra.4739s0011
Cagra.4739s0014 Cagra.4849s0004 Cagra.4849s0016 Cagra.4878s0002 Cagra.4894s0003 Cagra.4894s0026 Cagra.4908s0001 Cagra.4909s0008 Cagra.4909s0024 Cagra.4909s0028 Cagra.4909s0044 Cagra.4923s0001 Cagra.4923s0008 Cagra.4925s0002 Cagra.4939s0005 Cagra.4962s0004 Cagra.5013s0001 Cagra.5013s0003 Cagra.5017s0008 Cagra.5017s0010 Cagra.5059s0004 Cagra.5070s0008 Cagra.5105s0004 Cagra.5118s0028 Cagra.5118s0031
Cagra.5118s0041 Cagra.5198s0008 Cagra.5211s0001 Cagra.5222s0004 Cagra.5249s0003 Cagra.5249s0004 Cagra.5249s0005 Cagra.5249s0007 Cagra.5249s0027 Cagra.5253s0002 Cagra.5253s0003 Cagra.5323s0016 Cagra.5323s0017 Cagra.5392s0002 Cagra.5392s0003 Cagra.5416s0001 Cagra.5416s0004 Cagra.5441s0001 Cagra.5447s0001 Cagra.5447s0002 Cagra.5449s0001 Cagra.5494s0002 Cagra.5494s0015 Cagra.5497s0017 Cagra.5534s0002
Cagra.5575s0006 Cagra.5588s0017 Cagra.5641s0012 Cagra.5641s0036 Cagra.5647s0007 Cagra.5647s0016 Cagra.5647s0035 Cagra.5647s0058 Cagra.5742s0014 Cagra.5770s0004 Cagra.5866s0001 Cagra.5905s0003 Cagra.5961s0004 Cagra.5996s0001 Cagra.6016s0001 Cagra.6054s0005 Cagra.6066s0007 Cagra.6160s0025 Cagra.6164s0004 Cagra.6169s0002 Cagra.6170s0024 Cagra.6207s0004 Cagra.6254s0001 Cagra.6254s0013 Cagra.6254s0014
Cagra.6254s0047 Cagra.6263s0009 Cagra.6307s0006 Cagra.6321s0005 Cagra.6321s0007 Cagra.6333s0003 Cagra.6357s0002 Cagra.6357s0008 Cagra.6415s0001 Cagra.6431s0002 Cagra.6500s0001 Cagra.6539s0003 Cagra.6571s0006 Cagra.6594s0025 Cagra.6622s0002 Cagra.6624s0040 Cagra.6657s0002 Cagra.6692s0001 Cagra.6704s0005 Cagra.6757s0002 Cagra.6757s0005 Cagra.6777s0028 Cagra.6788s0008 Cagra.6845s0018 Cagra.6845s0038
Cagra.6845s0070 Cagra.6845s0071 Cagra.6942s0034 Cagra.6981s0004 Cagra.7048s0005 Cagra.7053s0011 Cagra.7053s0016 Cagra.7079s0005 Cagra.7094s0002 Cagra.7222s0001 Cagra.7250s0004 Cagra.7352s0010 Cagra.7352s0013 Cagra.7354s0002 Cagra.7354s0011 Cagra.7354s0012 Cagra.7393s0005 Cagra.7393s0017 Cagra.7524s0001 Cagra.7526s0014 Cagra.7623s0004 Cagra.7623s0005 Cagra.7654s0004 Cagra.7750s0002 Cagra.7888s0005
Cagra.7888s0006 Cagra.7974s0008 Cagra.7993s0002 Cagra.8062s0002 Cagra.8085s0004 Cagra.8111s0004 Cagra.8111s0007 Cagra.8123s0004 Cagra.8157s0001 Cagra.8209s0006 Cagra.8367s0002 Cagra.8372s0001 Cagra.8372s0010 Cagra.8415s0002 Cagra.8436s0002 Cagra.8452s0001 Cagra.8452s0002 Cagra.8649s0002 Cagra.8766s0001 Cagra.8766s0002 Cagra.8807s0004 Cagra.8940s0001 Cagra.8967s0006 Cagra.8986s0002 Cagra.8996s0014
Cagra.9128s0004 Cagra.9148s0003 Cagra.9209s0001 Cagra.9217s0022 Cagra.9217s0031 Cagra.9490s0001 Cagra.9536s0009 Cagra.9553s0008 Cagra.9559s0006 Cagra.9598s0005 Cagra.9616s0005 Cagra.9701s0001 Cagra.9701s0002 Cagra.9939s0002
